Coenzyme A biosynthesis in Thermodesulfobium narugense DSM 14796

Class: Cofactor biosynthesis. Proteins placed by automatic annotation (unreviewed entries).

Sub-pathway: CoA from (R)-pantothenate
Step 1 of 5: pantothenate kinase (EC 2.7.1.33). Genes: coaX (Thena_0259, M1E4A6)
  (R)-pantothenate + ATP = (R)-4'-phosphopantothenate + ADP + H(+) [RHEA:16373]
Step 3 of 5: phosphopantothenoylcysteine decarboxylase (EC 4.1.1.36); phosphopantothenate--cysteine ligase (CTP) (EC 6.3.2.5). Genes: coaBC (Thena_0788, M1E5Q5)
  N-[(R)-4-phosphopantothenoyl]-L-cysteine + H(+) = (R)-4'-phosphopantetheine + CO2 [RHEA:16793]
  (R)-4'-phosphopantothenate + L-cysteine + CTP = N-[(R)-4-phosphopantothenoyl]-L-cysteine + CMP + diphosphate + H(+) [RHEA:19397]
Step 4 of 5: pantetheine-phosphate adenylyltransferase (EC 2.7.7.3). Genes: coaD (Thena_1546, M1E8G5)
  (R)-4'-phosphopantetheine + ATP + H(+) = 3'-dephospho-CoA + diphosphate [RHEA:19801]
Step 5 of 5: dephospho-CoA kinase (EC 2.7.1.24). Genes: coaE (Thena_1284, M1E6P4)
  3'-dephospho-CoA + ATP = ADP + CoA + H(+) [RHEA:18245]
